# Cell cycle organisation > mitosis and meiosis > chromosome segregation > kinetochore proteins > NDC80 outer kinetochore complex > component SPC25

Organism: Lonicera japonica
Source: MapMan bin assignment (PLAZA 5.0)

Genes assigned to this bin (2):
- Lj5A127T55
- Lj9A445T80

Identifier: 13.3.2.3.2.3
Parent bin: Cell cycle organisation > mitosis and meiosis > chromosome segregation > kinetochore proteins > NDC80 outer kinetochore complex
